Pathway: Biosynthesis of various plant secondary metabolites - Hibiscus syriacus (Rose-of-Sharon)
KEGG pathway hsyr00999
Organism: Hibiscus syriacus (Rose-of-Sharon) (Eukaryotes > Plants > Eudicots > Mallow family)
Genes are placed on KEGG's reference pathway by orthology. The organism may not use every step.
Class: Metabolism > Biosynthesis of other secondary metabolites

## Mugineic acid biosynthesis, methionine => 3-epihydroxymugineic acid (module M00953, partly present)
(1) L-Methionine => S-Adenosyl-L-methionine. Orthophosphate + Diphosphate + S-Adenosyl-L-methionine <=> ATP + L-Methionine + H2O (R00177, EC 2.5.1.6). Catalysed by S-adenosylmethionine synthetase: 120123832, 120129547, 120136432, 120136699, 120155851, 120161261, 120181005, 120183136, 120186266, 120188810, 120193057, 120199625, 120205561, 120214227, 120218491.
(2) S-Adenosyl-L-methionine => Nicotianamine. 3 S-Adenosyl-L-methionine <=> 3 5'-Methylthioadenosine + Nicotianamine (R00075, EC 2.5.1.43). Catalysed by nicotianamine synthase: 120117544, 120124664, 120157069, 120189659.
(3) Nicotianamine => 3''-Deamino-3''-oxonicotianamine. Reaction R07277. No gene is listed for this step.
(4) 3''-Deamino-3''-oxonicotianamine => 2'-Deoxymugineic acid. 2'-Deoxymugineic acid + NAD+ <=> 3''-Deamino-3''-oxonicotianamine + NADH + H+ (R07141, EC 1.1.1.285). Catalysed by 3''-deamino-3''-oxonicotianamine reductase: 120171531, 120171540, 120197225, 120206506, 120215249. Alternatively: 2'-Deoxymugineic acid + NADP+ <=> 3''-Deamino-3''-oxonicotianamine + NADPH + H+ (R07142, EC 1.1.1.285). Catalysed by 3''-deamino-3''-oxonicotianamine reductase: 120171531, 120171540, 120197225, 120206506, 120215249.
(5) 2'-Deoxymugineic acid => Mugineic acid. Reaction R07185. No gene is listed for this step.
(6) Mugineic acid => 3-Epihydroxymugineic acid. Reaction R07186. No gene is listed for this step.
(7) From the product of step 4: 2'-Deoxymugineic acid => 3-Epihydroxy-2'-deoxymugineic acid. Reaction R07187. No gene is listed for this step.
(8) 3-Epihydroxy-2'-deoxymugineic acid => 3-Epihydroxymugineic acid. Reaction R12826. No gene is listed for this step.

## Further reactions
- (S)-2,3-Epoxysqualene <=> beta-Amyrin (R06469, EC 5.4.99.39). Catalysed by beta-amyrin synthase: 120131368, 120133460, 120210355, 120210659.
- beta-Amyrin => Oleanolic acid. beta-Amyrin + 3 Oxygen + 3 [Reduced NADPH---hemoprotein reductase] <=> Oleanolic acid + 3 [Oxidized NADPH---hemoprotein reductase] + 4 H2O (R10924, EC 1.14.14.126). Catalysed by beta-amyrin 28-monooxygenase: 120124470, 120128851, 120131435, 120133421, 120142418, 120182578, 120183353, 120202788.
- Quillaic acid 3-O-beta-D-xylosyl-1,3-(beta-D-galactosyl-1,2)-beta-D-glucuronide <=> Quillaic acid 3-O-beta-D-xylosyl-1,3-(beta-D-galactosyl-1,2)-beta-D-glucuronide-28-O-beta-D-fucoside (R13155). Catalysed by 4-keto-6-deoxyglucose 4-dehydrogenase: 120189113.
- (+)-Pinoresinol => Lariciresinol. Lariciresinol + NADP+ <=> (+)-Pinoresinol + NADPH + H+ (R10225, EC 1.23.1.1). Catalysed by pinoresinol/lariciresinol reductase: 120162653, 120164192, 120164207, 120172355.
- Lariciresinol => Secoisolariciresinol. Secoisolariciresinol + NADP+ <=> Lariciresinol + NADPH + H+ (R10226, EC 1.23.1.2). Catalysed by pinoresinol/lariciresinol reductase: 120162653, 120164192, 120164207, 120172355.
- Quillaic acid 3-O-alpha-L-rhamnosyl-1,3-(beta-D-galactosyl-1,2)-beta-D-glucuronide <=> Quillaic acid 3-O-alpha-L-rhamnosyl-1,3-(beta-D-galactosyl-1,2)-beta-D-glucuronide-28-O-beta-D-fucoside (R13156). Catalysed by 4-keto-6-deoxyglucose 4-dehydrogenase: 120189113.
- (-)-Pinoresinol => (-)-Lariciresinol. (-)-Lariciresinol + NADP+ <=> (-)-Pinoresinol + NADPH + H+ (R10227, EC 1.23.1.3). Catalysed by pinoresinol/lariciresinol reductase: 120162653, 120164192, 120164207, 120172355.
- (-)-Lariciresinol => (+)-Secoisolariciresinol. (+)-Secoisolariciresinol + NADP+ <=> (-)-Lariciresinol + NADPH + H+ (R10228, EC 1.23.1.4). Catalysed by pinoresinol/lariciresinol reductase: 120162653, 120164192, 120164207, 120172355.
- cis-beta-D-Glucosyl-2-hydroxycinnamate => cis-2-Hydroxycinnamate. cis-beta-D-Glucosyl-2-hydroxycinnamate + H2O <=> cis-2-Hydroxycinnamate + D-Glucose (R04998, EC 3.2.1.21). Catalysed by beta-glucosidase: 120116807, 120130864, 120151959, 120156436, 120162298, 120168113, 120183991, 120202928, 120207906, 120207909, 120211143; beta-glucosidase: 120116363, 120118464, 120124494, 120144184, 120155525, 120155884, 120157021, 120157022, 120180762, 120183020, 120183306, 120185342, 120198178, 120199990, 120207975; beta-glucosidase: 120147034, 120147145, 120161322, 120166110, 120171076, 120183167, 120183408, 120188773.
- Feruloyl-CoA => 6-Hydroxyferuloyl-CoA. Feruloyl-CoA + 2-Oxoglutarate + Oxygen <=> 6-Hydroxyferuloyl-CoA + Succinate + CO2 (R11549, EC 1.14.11.61). Catalysed by feruloyl-CoA 6-hydroxylase: 120121434, 120123198, 120123217, 120129179, 120142046, 120144265, 120144266.
- Scopoletin => Scopolin. UDP-glucose + Scopoletin <=> UDP + Scopolin (R03594, EC 2.4.1.128). Catalysed by scopoletin glucosyltransferase: 120133873, 120134398, 120134655.
- Scopoletin => Fraxetin. Scopoletin + 2-Oxoglutarate + Oxygen <=> Fraxetin + Succinate + CO2 (R12222, EC 1.14.11.60). Catalysed by scopoletin 8-hydroxylase: 120123825, 120127654, 120127655, 120127656, 120129162, 120155394, 120155446, 120161610.
- Fraxetin => Sideretin. Fraxetin + [Reduced NADPH---hemoprotein reductase] + Oxygen <=> Sideretin + [Oxidized NADPH---hemoprotein reductase] + H2O (R12223, EC 1.14.14.164). Catalysed by fraxetin 5-hydroxylase: 120167556.
- 3-Dehydroshikimate => 3,5-Dehydroshikimate. 3-Dehydroshikimate + NADP+ <=> 3,5-Dehydroshikimate + NADPH + H+ (R12885, EC 1.1.1.25). Catalysed by 3-dehydroquinate dehydratase / shikimate dehydrogenase: 120113872, 120115378, 120143693, 120158409.
